L-arabinose degradation via L-ribulose in Clavibacter phaseoli

Class: Carbohydrate degradation. Proteins placed by automatic annotation (unreviewed entries).

Sub-pathway: D-xylulose 5-phosphate from L-arabinose (bacterial route)
Step 1 of 3: L-arabinose isomerase (EC 5.3.1.4). Genes: araA (ITJ42_04490, A0A8I0SIM2)
  beta-L-arabinopyranose = L-ribulose [RHEA:14821]
Step 2 of 3: ribulokinase (EC 2.7.1.16). Genes: araB (ITJ42_04500, A0A8I0VAJ8)
  D-ribulose + ATP = D-ribulose 5-phosphate + ADP + H(+) [RHEA:17601]
  L-ribulose + ATP = L-ribulose 5-phosphate + ADP + H(+) [RHEA:22072]
